Asrgl1
Organism: Rattus norvegicus (translated from human by orthology)
Identifier: Q8VI04
Protein name: Isoaspartyl peptidase/L-asparaginase

Regulation collected from pathway and interaction resources:
A0A0G2JSI8 regulates transcription of Asrgl1 [HTRIdb; PMID 20610535]